Pathway: Fructose and mannose metabolism - Kingella kingae
KEGG pathway kki00051
Organism: Kingella kingae (Prokaryotes > Bacteria > Betaproteobacteria > Kingella)
Genes are placed on KEGG's reference pathway by orthology. The organism may not use every step.
Only part of this genome's gene assignments is listed here.
Class: Metabolism > Carbohydrate metabolism

[Reactions]
* D-Mannose 6-phosphate <=> D-Mannose 1-phosphate (R01818, EC 5.4.2.8). Catalysed by phosphomannomutase: KKKWG1_0717.
* D-Fructose 1,6-bisphosphate => D-Fructose 6-phosphate. D-Fructose 1,6-bisphosphate + H2O <=> D-Fructose 6-phosphate + Orthophosphate (R00762, EC 3.1.3.11). Catalysed by fructose-1,6-bisphosphatase I: fbp (KKKWG1_1949).
* D-Fructose 1,6-bisphosphate <=> D-Glyceraldehyde 3-phosphate. D-Fructose 1,6-bisphosphate <=> Glycerone phosphate + D-Glyceraldehyde 3-phosphate (R01068, EC 4.1.2.13). Catalysed by fructose-bisphosphate aldolase, class II: fda (KKKWG1_2037).
* D-Glyceraldehyde 3-phosphate <=> Glycerone phosphate (R01015, EC 5.3.1.1). Catalysed by triosephosphate isomerase (TIM): tpiA (KKKWG1_2092).
* D-Fructose 1-phosphate <=> Glycerone phosphate + D-Glyceraldehyde (R02568, EC 4.1.2.13). Catalysed by fructose-bisphosphate aldolase, class II: fda.
* D-Mannose => D-Mannose 6-phosphate. Protein N(pi)-phospho-L-histidine + D-Mannose <=> Protein histidine + D-Mannose 6-phosphate (R02630, EC 2.7.1.191). Catalysed by mannose PTS system EIIA component: KKKWG1_2086.
